Sulfate assimilation in Saimiri boliviensis boliviensis

Class: Sulfur metabolism. Proteins placed by automatic annotation (unreviewed entries).

Member: adenylyl-sulfate kinase (EC 2.7.1.25); sulfate adenylyltransferase (EC 2.7.7.4). Genes: ENSSBOG00000002114.1 (A0A2K6RZJ5)
  adenosine 5'-phosphosulfate + ATP = 3'-phosphoadenylyl sulfate + ADP + H(+) [RHEA:24152]
  sulfate + ATP + H(+) = adenosine 5'-phosphosulfate + diphosphate [RHEA:18133]
Other members. Genes: ENSSBOG00000002114.1 (A0A2K6RZI9), ENSSBOG00000033811.1 (A0A2K6UU02)
